Organism: Ewingella americana ATCC 33852. Proteins placed by automatic annotation (unreviewed entries).

Sub-pathway: L-threonine from L-aspartate
Step 1 of 5: aspartate kinase (EC 2.7.2.4). Genes: GEAM_3297 (A0A085G6Z3)
  L-aspartate + ATP = 4-phospho-L-aspartate + ADP [RHEA:23776]
Step 1 of 5: aspartate kinase (EC 2.7.2.4); homoserine dehydrogenase (EC 1.1.1.3). Genes: GEAM_3777 (A0A085G3Z8), GEAM_0210 (A0A085GPT9)
  L-aspartate + ATP = 4-phospho-L-aspartate + ADP [RHEA:23776]
  L-homoserine + NAD(+) = L-aspartate 4-semialdehyde + NADH + H(+) [RHEA:15757]
  L-homoserine + NADP(+) = L-aspartate 4-semialdehyde + NADPH + H(+) [RHEA:15761]
Step 2 of 5: aspartate-semialdehyde dehydrogenase (EC 1.2.1.11). Genes: asd (GEAM_3468, A0A085G5B0)
  L-aspartate 4-semialdehyde + phosphate + NADP(+) = 4-phospho-L-aspartate + NADPH + H(+) [RHEA:24284]
Step 4 of 5: homoserine kinase (EC 2.7.1.39). Genes: thrB (GEAM_0211, A0A085GPU0)
  L-homoserine + ATP = O-phospho-L-homoserine + ADP + H(+) [RHEA:13985]
Step 5 of 5: threonine synthase (EC 4.2.3.1). Genes: thrC (GEAM_0212, A0A085GPU1)
  O-phospho-L-homoserine + H2O = L-threonine + phosphate [RHEA:10840]

Pathway: L-threonine biosynthesis (amino-acid biosynthesis) in Ewingella americana ATCC 33852.
